EMBL GEMs Blattabacterium cuenoti BPAA: Pentose phosphate pathway
Organism: Blattabacterium cuenoti BPAA
7 reactions and 6 genes.
The model file names no subsystems; reactions are grouped by the subsystem or pathway that their identifiers have in BiGG, VMH, KEGG or MetaCyc, so a group may be only a fragment of its pathway.

1. Sedoheptulose 1,7-bisphosphate D-glyceraldehyde-3-phosphate-lyase, EC 4.1.2.13
   Sedoheptulose 1,7-bisphosphate <-> Dihydroxyacetone phosphate + D-Erythrose 4-phosphate  (cytosol)
   Genes: WP_015429783.1

2. Transaldolase, EC 2.2.1.2
   Glyceraldehyde 3-phosphate + Sedoheptulose 7-phosphate <-> D-Erythrose 4-phosphate + D-Fructose 6-phosphate  (cytosol)
   Genes: WP_015430020.1

3. Transketolase, EC 2.2.1.1
   D-Erythrose 4-phosphate + D-Xylulose 5-phosphate <-> D-Fructose 6-phosphate + Glyceraldehyde 3-phosphate  (cytosol)
   Genes: WP_015429855.1 and WP_041178706.1

4. Transketolase, EC 2.2.1.1
   Alpha-D-Ribose 5-phosphate + D-Xylulose 5-phosphate <-> Glyceraldehyde 3-phosphate + Sedoheptulose 7-phosphate  (cytosol)
   Genes: WP_015429855.1 and WP_041178706.1

5. Ribose-5-phosphate isomerase, EC 5.3.1.6
   Alpha-D-Ribose 5-phosphate <-> D-Ribulose 5-phosphate  (cytosol)
   Genes: WP_070097042.1

6. Ribulose 5-phosphate 3-epimerase, EC 5.1.3.1
   D-Ribulose 5-phosphate <-> D-Xylulose 5-phosphate  (cytosol)
   Genes: WP_015429908.1

7. Sedoheptulose-bisphosphatase, EC 3.1.3.37
   H2O + Sedoheptulose 1,7-bisphosphate -> Phosphate + Sedoheptulose 7-phosphate  (cytosol)

Genes: WP_015429783.1, WP_015429908.1, WP_070097042.1, WP_015430020.1, WP_015429855.1, WP_041178706.1